Target: Gkap1
Organism: Mus musculus (translated from human by orthology)
Evidence: text mining, prediction, high-throughput screens or automatic expansion of pathway diagrams; not curated as such by hand
Identifier: Q9JMB0
Protein name: G kinase-anchoring protein 1

Text-mined or predicted regulation:
- Transcription factors without a cited paper, each regulates transcription of Gkap1: Ctcf, Foxa1, Gata3, Tfap2c [PAZAR, DoRothEA confidence D]; Egr1 [HOCOMOCO, PAZAR, DoRothEA confidence C]